# KEGG_CULLIN_4

Organism: Populus trichocarpa
Source: PlantGSEA

cullin 4

Genes (2):
- Potri.004G132900
- Potri.011G084400
